A KEGG organism pathway
Organism: Shewanella denitrificans (Prokaryotes > Bacteria > other Gammaproteobacteria > Shewanella)
The steps and any description are KEGG's general ones. This genome's genes are matched to them by orthology.

Reaction sequence 1:
Step 1: L-Glutamate => L-Glutamyl-tRNA(Glu). tRNA(Glu) + L-Glutamate + ATP <=> L-Glutamyl-tRNA(Glu) + Diphosphate + AMP (R05578, EC 6.1.1.17). Catalysed by glutamyl-tRNA synthetase: Sden_2533.
Step 2: L-Glutamyl-tRNA(Glu) => (S)-4-Amino-5-oxopentanoate. L-Glutamyl-tRNA(Glu) + NADPH + H+ <=> (S)-4-Amino-5-oxopentanoate + tRNA(Glu) + NADP+ (R04109, EC 1.2.1.70). Catalysed by glutamyl-tRNA reductase: Sden_0919.
Step 3: (S)-4-Amino-5-oxopentanoate => 5-Aminolevulinate. 5-Aminolevulinate <=> (S)-4-Amino-5-oxopentanoate (R02272, EC 5.4.3.8). Catalysed by glutamate-1-semialdehyde 2,1-aminomutase: Sden_2819.
Step 4: 5-Aminolevulinate => Porphobilinogen. 2 5-Aminolevulinate <=> Porphobilinogen + 2 H2O (R00036, EC 4.2.1.24). Catalysed by porphobilinogen synthase: Sden_0303, Sden_0452.
Step 5: Porphobilinogen => Hydroxymethylbilane. 4 Porphobilinogen + H2O <=> Hydroxymethylbilane + 4 Ammonia (R00084, EC 2.5.1.61). Catalysed by hydroxymethylbilane synthase: Sden_0388.
Step 6: Hydroxymethylbilane => Uroporphyrinogen III. Hydroxymethylbilane <=> Uroporphyrinogen III + H2O (R03165, EC 4.2.1.75). Catalysed by uroporphyrinogen-III synthase: Sden_0387.
Step 7: Uroporphyrinogen III => Coproporphyrinogen III. Uroporphyrinogen III <=> Coproporphyrinogen III + 4 CO2 (R03197, EC 4.1.1.37). Catalysed by uroporphyrinogen decarboxylase: Sden_0468.
Step 8: Coproporphyrinogen III => Protoporphyrinogen IX. Coproporphyrinogen III + Oxygen <=> Protoporphyrinogen IX + 2 CO2 + 2 H2O (R03220, EC 1.3.3.3). Catalysed by coproporphyrinogen III oxidase: Sden_0030. Alternatively: Coproporphyrinogen III + 2 S-Adenosyl-L-methionine <=> Protoporphyrinogen IX + 2 CO2 + 2 L-Methionine + 2 5'-Deoxyadenosine (R06895, EC 1.3.98.3). Catalysed by oxygen-independent coproporphyrinogen III oxidase: Sden_3626.
Step 9: Protoporphyrinogen IX => Protoporphyrin. Protoporphyrinogen IX + 3 Quinone <=> Protoporphyrin + 3 Hydroquinone (R09489, EC 1.3.5.3). Catalysed by menaquinone-dependent protoporphyrinogen oxidase: Sden_0019.
Step 10: Protoporphyrin => Heme. Protoporphyrin + Fe2+ <=> Heme + 2 H+ (R00310, EC 4.98.1.1). Catalysed by protoporphyrin/coproporphyrin ferrochelatase: Sden_2678.

Reaction sequence 2 (genes listed for only part of it):
Step 1: L-Glutamyl-tRNA(Glu) => (S)-4-Amino-5-oxopentanoate. Reaction R04109 (Sden_0919), as in step 2 of reaction sequence 1.
Step 2: (S)-4-Amino-5-oxopentanoate => 5-Aminolevulinate. Reaction R02272 (Sden_2819), as in step 3 of reaction sequence 1.
Step 3: 5-Aminolevulinate => Porphobilinogen. Reaction R00036 (Sden_0303, Sden_0452), as in step 4 of reaction sequence 1.
Step 4: Porphobilinogen => Hydroxymethylbilane. Reaction R00084 (Sden_0388), as in step 5 of reaction sequence 1.
Step 5: Hydroxymethylbilane => Uroporphyrinogen III. Reaction R03165 (Sden_0387), as in step 6 of reaction sequence 1.
Step 6: Uroporphyrinogen III => Precorrin 2. 2 S-Adenosyl-L-methionine + Uroporphyrinogen III <=> 2 S-Adenosyl-L-homocysteine + Precorrin 2 (R03194, EC 2.1.1.107). Catalysed by uroporphyrin-III C-methyltransferase: Sden_0958, Sden_3717; uroporphyrin-III C-methyltransferase: Sden_0386.
Step 7: Precorrin 2 => Sirohydrochlorin. Precorrin 2 + NAD+ <=> Sirohydrochlorin + NADH + H+ (R03947, EC 1.3.1.76). Catalysed by precorrin-2 dehydrogenase: Sden_1407.
Step 8: Sirohydrochlorin => Siroheme. Reaction R02864. No gene is listed for this step.

Further reactions:
  Cob(II)yrinate a,c diamide => Adenosyl cobyrinate a,c diamide. 2 ATP + 2 Cob(II)yrinate a,c diamide + [Reduced NADPH---hemoprotein reductase] <=> 2 Triphosphate + 2 Adenosyl cobyrinate a,c diamide + [Oxidized NADPH---hemoprotein reductase] (R12184, EC 2.5.1.17). Catalysed by cob(I)alamin adenosyltransferase: Sden_1119.
  Adenosyl cobyrinate hexaamide => Adenosyl cobinamide. ATP + Adenosyl cobyrinate hexaamide + (R)-1-Aminopropan-2-ol <=> ADP + Orthophosphate + Adenosyl cobinamide (R07302, EC 6.3.1.10). Catalysed by adenosylcobinamide-phosphate synthase: Sden_2802.
  Adenosyl cobyrinate hexaamide => Adenosyl cobinamide phosphate. Adenosyl cobyrinate hexaamide + D-1-Aminopropan-2-ol O-phosphate + ATP <=> Adenosyl cobinamide phosphate + ADP + Orthophosphate (R06529, EC 6.3.1.10). Catalysed by adenosylcobinamide-phosphate synthase: Sden_2802.
  Adenosine-GDP-cobinamide + alpha-Ribazole => Cobamide coenzyme. Cobamide coenzyme + GMP <=> Adenosine-GDP-cobinamide + alpha-Ribazole (R05223, EC 2.7.8.26). Catalysed by adenosylcobinamide-GDP ribazoletransferase: Sden_1118.
  Coproporphyrin III => Fe-coproporphyrin III. Fe-coproporphyrin III + 2 H+ <=> Coproporphyrin III + Fe2+ (R11329, EC 4.99.1.9). Catalysed by protoporphyrin/coproporphyrin ferrochelatase: Sden_2678.
  Cob(I)yrinate a,c diamide => Adenosyl cobyrinate a,c diamide. Cob(I)yrinate a,c diamide + ATP <=> Adenosyl cobyrinate a,c diamide + Triphosphate (R05220, EC 2.5.1.17). Catalysed by cob(I)alamin adenosyltransferase: Sden_1119.
  Uroporphyrinogen I => Coproporphyrinogen I. Uroporphyrinogen I <=> Coproporphyrinogen I + 4 CO2 (R04972, EC 4.1.1.37). Catalysed by uroporphyrinogen decarboxylase: Sden_0468.
  Fe2+ => Fe3+. Oxygen + 4 Fe2+ + 4 H+ <=> 4 Fe3+ + 2 H2O (R00078, EC 1.16.3.1). Catalysed by bacterioferritin: Sden_0990, Sden_0991.
  Heme => Heme O. Heme + H2O + trans,trans-Farnesyl diphosphate <=> Heme O + Diphosphate (R07411, EC 2.5.1.141). Catalysed by heme o synthase: Sden_3524.
  Heme O => Heme A. Heme O + H2O + 2 Acceptor <=> Heme A + 2 Reduced acceptor (R07412, EC 1.17.99.9). Catalysed by heme a synthase: Sden_3523.
  Heme => Biliverdin-IX-delta + Fe2+. Heme + 3 Reduced acceptor + 3 Oxygen <=> Biliverdin-IX-delta + CO + Fe2+ + 3 Acceptor + 3 H2O (R11816, EC 1.14.99.58). Catalysed by heme oxygenase (biliverdin-IX-beta and delta-forming): Sden_0792.
  Heme => Biliverdin-IX-beta + Fe2+. Heme + 3 Reduced acceptor + 3 Oxygen <=> Biliverdin-IX-beta + CO + Fe2+ + 3 Acceptor + 3 H2O (R11817, EC 1.14.99.58). Catalysed by heme oxygenase (biliverdin-IX-beta and delta-forming): Sden_0792.
  Cob(I)alamin => Cobamide coenzyme. ATP + Cob(I)alamin <=> Triphosphate + Cobamide coenzyme (R01492, EC 2.5.1.17). Catalysed by cob(I)alamin adenosyltransferase: Sden_1119.
  Cobinamide => Adenosyl cobinamide. ATP + Cobinamide <=> Triphosphate + Adenosyl cobinamide (R07268, EC 2.5.1.17). Catalysed by cob(I)alamin adenosyltransferase: Sden_1119.

Name of this pathway: Porphyrin metabolism - Shewanella denitrificans
KEGG pathway sdn00860
Class: Metabolism > Metabolism of cofactors and vitamins

Porphyrins are a group of chemical compounds with the backbone ring structure consisting of four linked pyrrole units. Metal complexes of porphyrins, as well as those of corrinoids with the one-carbon shorter ring structure, play important biological roles. They include iron-containing heme, magnesium-containing chlorophyll, nickel-containing coenzyme F430 and cobalt-containing cobamide (such as vitamin B12 coenzyme) as shown in this map.

Modules complete in this genome:
  Heme biosynthesis, plants and bacteria, glutamate => heme (M00121)
